Protein biosynthesis > aminoacyl-tRNA synthetase activities > asparagine-tRNA ligase
Amborella trichopoda, MapMan bin assignment (PLAZA 5.0)

Identifier: 17.2.3
Parent bin: Protein biosynthesis > aminoacyl-tRNA synthetase activities

Genes assigned to this bin (3):
- ATR0564G320
- ATR0564G540
- ATR0609G037
